TRNA-queuosine biosynthesis in Paenibacillus elgii

Class: tRNA modification. Proteins placed by automatic annotation (unreviewed entries).

Member: preQ1 synthase (EC 1.7.1.13). Genes: queF (AV654_08465, A0A165RIW8)
  7-aminomethyl-7-carbaguanine + 2 NADP(+) = 7-cyano-7-carbaguanine + 2 NADPH + 3 H(+) [RHEA:13409]
Member: tRNA-guanosine(34) preQ1 transglycosylase (EC 2.4.2.29). Genes: tgt (AV654_10320, A0A161S8N0)
  7-aminomethyl-7-carbaguanine + guanosine(34) in tRNA = 7-aminomethyl-7-carbaguanosine(34) in tRNA + guanine [RHEA:24104]
Member: S-adenosylmethionine:tRNA ribosyltransferase-isomerase (EC 2.4.99.17). Genes: queA (AV654_10325, A0A163ZG56)
  7-aminomethyl-7-carbaguanosine(34) in tRNA + S-adenosyl-L-methionine = epoxyqueuosine(34) in tRNA + adenine + L-methionine + 2 H(+) [RHEA:32155]
Member: epoxyqueuosine reductase (EC 1.17.99.6). Genes: queG (AV654_03140, A0A165QEV4)
  epoxyqueuosine(34) in tRNA + AH2 = queuosine(34) in tRNA + A + H2O [RHEA:32159]
